N(7)-methylguanine-tRNA biosynthesis in Streptomyces alkaliterrae

Class: tRNA modification. Proteins placed by automatic annotation (unreviewed entries).

Member: tRNA (guanine(46)-N(7))-methyltransferase (EC 2.1.1.33). Genes: trmB (FNX44_019075, A0A5P0YWF0)
  guanosine(46) in tRNA + S-adenosyl-L-methionine = N(7)-methylguanosine(46) in tRNA + S-adenosyl-L-homocysteine [RHEA:42708]
